Pathway: Porphyrin metabolism - Clostridium taeniosporum
KEGG pathway ctae00860
Organism: Clostridium taeniosporum (Prokaryotes > Bacteria > Clostridia > Clostridium)
The steps and any description are KEGG's general ones. This genome's genes are matched to them by orthology.
Class: Metabolism > Metabolism of cofactors and vitamins

Cobalamin biosynthesis, anaerobic, uroporphyrinogen III => sirohydrochlorin => cobyrinate a,c-diamide (module M00924, complete in this genome)
Step 1: Uroporphyrinogen III => Precorrin 2. 2 S-Adenosyl-L-methionine + Uroporphyrinogen III <=> 2 S-Adenosyl-L-homocysteine + Precorrin 2 (R03194, EC 2.1.1.107). Catalysed by uroporphyrinogen III methyltransferase / synthase: cobA (BGI42_11100).
Step 2: Precorrin 2 => Sirohydrochlorin. Precorrin 2 + NAD+ <=> Sirohydrochlorin + NADH + H+ (R03947, EC 1.3.1.76). Catalysed by precorrin-2 dehydrogenase: BGI42_11110.
Step 3: Sirohydrochlorin => Cobalt-sirohydrochlorin. Sirohydrochlorin + Cobalt ion <=> Cobalt-sirohydrochlorin + 2 H+ (R05807, EC 4.99.1.3). Catalysed by sirohydrochlorin cobaltochelatase: BGI42_11285, BGI42_11085.
Step 4: Cobalt-sirohydrochlorin => Cobalt-factor III. Cobalt-sirohydrochlorin + S-Adenosyl-L-methionine <=> Cobalt-factor III + S-Adenosyl-L-homocysteine (R05808, EC 2.1.1.151). Catalysed by precorrin-2/cobalt-factor-2 C20-methyltransferase: BGI42_11255.
Step 5: Cobalt-factor III => Cobalt-precorrin 4. S-Adenosyl-L-methionine + Cobalt-factor III + Reduced acceptor <=> S-Adenosyl-L-homocysteine + Cobalt-precorrin 4 + Acceptor (R11580, EC 2.1.1.272). Catalysed by precorrin-3B C17-methyltransferase / cobalt-factor III methyltransferase: cobJ (BGI42_11240).
Step 6: Cobalt-precorrin 4 => Cobalt-precorrin 5A. Cobalt-precorrin 4 + S-Adenosyl-L-methionine <=> Cobalt-precorrin 5A + S-Adenosyl-L-homocysteine (R05810, EC 2.1.1.271). Catalysed by precorrin-4/cobalt-precorrin-4 C11-methyltransferase: cobM (BGI42_11250).
Step 7: Cobalt-precorrin 5A => Cobalt-precorrin 5B. Cobalt-precorrin 5A + H2O <=> Cobalt-precorrin 5B + Acetaldehyde (R07772, EC 3.7.1.12). Catalysed by cobalt-precorrin 5A hydrolase: BGI42_11245.
Step 8: Cobalt-precorrin 5B => Cobalt-precorrin 6. Cobalt-precorrin 5B + S-Adenosyl-L-methionine <=> Cobalt-precorrin 6 + S-Adenosyl-L-homocysteine (R07773, EC 2.1.1.195). Catalysed by cobalt-precorrin-5B (C1)-methyltransferase: cbiD (BGI42_11270).
Step 9: Cobalt-precorrin 6 => Cobalt-dihydro-precorrin 6. Cobalt-precorrin 6 + NADH + H+ <=> Cobalt-dihydro-precorrin 6 + NAD+ (R05812, EC 1.3.1.106). Catalysed by precorrin-6A/cobalt-precorrin-6A reductase: BGI42_11235.
Step 10: Cobalt-dihydro-precorrin 6 => Cobalt-precorrin 7. Cobalt-dihydro-precorrin 6 + S-Adenosyl-L-methionine <=> Cobalt-precorrin 7 + S-Adenosyl-L-homocysteine + CO2 (R07774, EC 2.1.1.196). Catalysed by cobalt-precorrin-6B (C15)-methyltransferase: cbiT (BGI42_11260).
Step 11: Cobalt-precorrin 7 => Cobalt-precorrin 8. Cobalt-precorrin 7 + S-Adenosyl-L-methionine <=> Cobalt-precorrin 8 + S-Adenosyl-L-homocysteine (R07775, EC 2.1.1.289). Catalysed by cobalt-precorrin-7 (C5)-methyltransferase: cbiE (BGI42_11265).
Step 12: Cobalt-precorrin 8 <=> Cobyrinate (R05814, EC 5.4.99.60). Catalysed by precorrin-8X/cobalt-precorrin-8 methylmutase: cbiC (BGI42_11275).
Step 13: Cobyrinate => Cob(II)yrinate a,c diamide. Cobyrinate + 2 L-Glutamine + 2 ATP + 2 H2O <=> Cob(II)yrinate a,c diamide + 2 L-Glutamate + 2 ADP + 2 Orthophosphate (R05815, EC 6.3.5.11). Catalysed by cobyrinic acid a,c-diamide synthase: BGI42_11280.

Cobalamin biosynthesis, cobyrinate a,c-diamide => cobalamin (module M00122, complete in this genome)
Step 1: Cob(II)yrinate a,c diamide => Adenosyl cobyrinate a,c diamide. 2 ATP + 2 Cob(II)yrinate a,c diamide + [Reduced NADPH---hemoprotein reductase] <=> 2 Triphosphate + 2 Adenosyl cobyrinate a,c diamide + [Oxidized NADPH---hemoprotein reductase] (R12184, EC 2.5.1.17). Catalysed by cob(I)alamin adenosyltransferase: BGI42_11205.
Step 2: Adenosyl cobyrinate a,c diamide => Adenosyl cobyrinate hexaamide. Adenosyl cobyrinate a,c diamide + 4 L-Glutamine + 4 ATP + 4 H2O <=> Adenosyl cobyrinate hexaamide + 4 L-Glutamate + 4 Orthophosphate + 4 ADP (R05225, EC 6.3.5.10). Catalysed by adenosylcobyric acid synthase: BGI42_11165.
Step 3: Adenosyl cobyrinate hexaamide => Adenosyl cobinamide. ATP + Adenosyl cobyrinate hexaamide + (R)-1-Aminopropan-2-ol <=> ADP + Orthophosphate + Adenosyl cobinamide (R07302, EC 6.3.1.10). Catalysed by adenosylcobinamide-phosphate synthase: BGI42_11180.
Step 4: Adenosyl cobinamide => Adenosyl cobinamide phosphate. Adenosyl cobinamide + ATP <=> Adenosyl cobinamide phosphate + ADP (R05221, EC 2.7.1.156). Catalysed by adenosylcobinamide kinase / adenosylcobinamide-phosphate guanylyltransferase: BGI42_11200, BGI42_11190. Alternatively: Adenosyl cobinamide + GTP <=> Adenosyl cobinamide phosphate + GDP (R06558, EC 2.7.1.156). Catalysed by adenosylcobinamide kinase / adenosylcobinamide-phosphate guanylyltransferase: BGI42_11200, BGI42_11190.
- Alternative to steps 3-4: Adenosyl cobyrinate hexaamide => Adenosyl cobinamide phosphate. Adenosyl cobyrinate hexaamide + D-1-Aminopropan-2-ol O-phosphate + ATP <=> Adenosyl cobinamide phosphate + ADP + Orthophosphate (R06529, EC 6.3.1.10). Catalysed by adenosylcobinamide-phosphate synthase: BGI42_11180.
Step 5: Adenosyl cobinamide phosphate => Adenosine-GDP-cobinamide. Adenosyl cobinamide phosphate + GTP <=> Adenosine-GDP-cobinamide + Diphosphate (R05222, EC 2.7.7.62). Catalysed by adenosylcobinamide kinase / adenosylcobinamide-phosphate guanylyltransferase: BGI42_11200, BGI42_11190.
Step 6: New starting compound: Dimethylbenzimidazole => N1-(5-Phospho-alpha-D-ribosyl)-5,6-dimethylbenzimidazole. Nicotinate D-ribonucleotide + Dimethylbenzimidazole <=> Nicotinate + N1-(5-Phospho-alpha-D-ribosyl)-5,6-dimethylbenzimidazole + H+ (R04148, EC 2.4.2.21). Catalysed by nicotinate-nucleotide--dimethylbenzimidazole phosphoribosyltransferase: cobT (BGI42_11230).
Step 7: N1-(5-Phospho-alpha-D-ribosyl)-5,6-dimethylbenzimidazole => alpha-Ribazole. N1-(5-Phospho-alpha-D-ribosyl)-5,6-dimethylbenzimidazole + H2O <=> alpha-Ribazole + Orthophosphate (R04594, EC 3.1.3.73). Catalysed by alpha-ribazole phosphatase: BGI42_11185.
Step 8: Adenosine-GDP-cobinamide + alpha-Ribazole => Cobamide coenzyme. Cobamide coenzyme + GMP <=> Adenosine-GDP-cobinamide + alpha-Ribazole (R05223, EC 2.7.8.26). Catalysed by adenosylcobinamide-GDP ribazoletransferase: BGI42_11195.

Siroheme biosynthesis, glutamyl-tRNA => siroheme (module M00846, partly present)
Step 1: L-Glutamyl-tRNA(Glu) => (S)-4-Amino-5-oxopentanoate. L-Glutamyl-tRNA(Glu) + NADPH + H+ <=> (S)-4-Amino-5-oxopentanoate + tRNA(Glu) + NADP+ (R04109, EC 1.2.1.70). Catalysed by glutamyl-tRNA reductase: BGI42_11115.
Step 2: (S)-4-Amino-5-oxopentanoate => 5-Aminolevulinate. 5-Aminolevulinate <=> (S)-4-Amino-5-oxopentanoate (R02272, EC 5.4.3.8). Catalysed by glutamate-1-semialdehyde 2,1-aminomutase: hemL (BGI42_11090).
Step 3: 5-Aminolevulinate => Porphobilinogen. 2 5-Aminolevulinate <=> Porphobilinogen + 2 H2O (R00036, EC 4.2.1.24). Catalysed by porphobilinogen synthase: BGI42_11095.
Step 4: Porphobilinogen => Hydroxymethylbilane. 4 Porphobilinogen + H2O <=> Hydroxymethylbilane + 4 Ammonia (R00084, EC 2.5.1.61). Catalysed by hydroxymethylbilane synthase: BGI42_11105.
Step 5: Hydroxymethylbilane => Uroporphyrinogen III. Hydroxymethylbilane <=> Uroporphyrinogen III + H2O (R03165, EC 4.2.1.75). Catalysed by uroporphyrinogen III methyltransferase / synthase: cobA.
Step 6: Uroporphyrinogen III => Precorrin 2. Reaction R03194 (cobA), as in step 1 of module M00924.
Step 7: Precorrin 2 => Sirohydrochlorin. Reaction R03947 (BGI42_11110), as in step 2 of module M00924.
Step 8: Sirohydrochlorin => Siroheme. Reaction R02864. No gene is listed for this step.

Cobalamin biosynthesis, aerobic, uroporphyrinogen III => precorrin 2 => cobyrinate a,c-diamide (module M00925, partly present)
Step 1: Uroporphyrinogen III => Precorrin 2. Reaction R03194 (cobA), as in step 1 of module M00924.
Step 2: Precorrin 2 => Precorrin 3A. S-Adenosyl-L-methionine + Precorrin 2 <=> S-Adenosyl-L-homocysteine + Precorrin 3A + H+ (R03948, EC 2.1.1.130). Catalysed by precorrin-2/cobalt-factor-2 C20-methyltransferase: BGI42_11255.
Step 3: Precorrin 3A => Precorrin 3B. Reaction R05217. No gene is listed for this step.
Step 4: Precorrin 3B => Precorrin 4. S-Adenosyl-L-methionine + Precorrin 3B <=> S-Adenosyl-L-homocysteine + Precorrin 4 (R05180, EC 2.1.1.131). Catalysed by precorrin-3B C17-methyltransferase / cobalt-factor III methyltransferase: cobJ.
Step 5: Precorrin 4 => Precorrin 5. S-Adenosyl-L-methionine + Precorrin 4 <=> S-Adenosyl-L-homocysteine + Precorrin 5 (R05181, EC 2.1.1.133). Catalysed by precorrin-4/cobalt-precorrin-4 C11-methyltransferase: cobM.
Step 6: Precorrin 5 => Precorrin 6X. Reaction R05219. No gene is listed for this step.
Step 7: Precorrin 6X => Precorrin 6Y. Precorrin 6Y + NADP+ <=> Precorrin 6X + NADPH + H+ (R05150, EC 1.3.1.54). Catalysed by precorrin-6A/cobalt-precorrin-6A reductase: BGI42_11235.
Step 8: Precorrin 6Y => Precorrin 8X. Reaction R05149. No gene is listed for this step.
Step 9: Precorrin 8X <=> Hydrogenobyrinate (R05177, EC 5.4.99.61). Catalysed by precorrin-8X/cobalt-precorrin-8 methylmutase: cbiC.
Step 10: Hydrogenobyrinate => Hydrogenobyrinate a,c diamide. Hydrogenobyrinate + 2 L-Glutamine + 2 ATP + 2 H2O <=> Hydrogenobyrinate a,c diamide + 2 Orthophosphate + 2 L-Glutamate + 2 ADP (R05224, EC 6.3.5.9). Catalysed by cobyrinic acid a,c-diamide synthase: BGI42_11280.
Step 11: Hydrogenobyrinate a,c diamide => Cob(II)yrinate a,c diamide. Reaction R05227. No gene is listed for this step.

Further reactions
- L-Glutamate => L-Glutamyl-tRNA(Glu). tRNA(Glu) + L-Glutamate + ATP <=> L-Glutamyl-tRNA(Glu) + Diphosphate + AMP (R05578, EC 6.1.1.17). Catalysed by glutamyl-tRNA synthetase: BGI42_09050.
- Cob(I)yrinate a,c diamide => Adenosyl cobyrinate a,c diamide. Cob(I)yrinate a,c diamide + ATP <=> Adenosyl cobyrinate a,c diamide + Triphosphate (R05220, EC 2.5.1.17). Catalysed by cob(I)alamin adenosyltransferase: BGI42_11205.
- Cob(I)alamin => Cobamide coenzyme. ATP + Cob(I)alamin <=> Triphosphate + Cobamide coenzyme (R01492, EC 2.5.1.17). Catalysed by cob(I)alamin adenosyltransferase: BGI42_11205.
- L-Threonine O-3-phosphate => D-1-Aminopropan-2-ol O-phosphate. L-Threonine O-3-phosphate <=> D-1-Aminopropan-2-ol O-phosphate + CO2 (R06530, EC 4.1.1.81). Catalysed by threonine-phosphate decarboxylase: BGI42_11175.
- Cobinamide => Adenosyl cobinamide. ATP + Cobinamide <=> Triphosphate + Adenosyl cobinamide (R07268, EC 2.5.1.17). Catalysed by cob(I)alamin adenosyltransferase: BGI42_11205.

Modules complete in this genome
- Cobalamin biosynthesis, cobyrinate a,c-diamide => cobalamin (M00122)
- Cobalamin biosynthesis, anaerobic, uroporphyrinogen III => sirohydrochlorin => cobyrinate a,c-diamide (M00924)
